Disease: uterine corpus sarcoma
Species: Mus musculus
Database: Rat Genome Database disease ontology annotations
Description: An uterine corpus cancer that is located in the muscles of the uterus or located in other tissues that support the uterus.
Identifier: DOID:5165
Synonyms: sarcoma of corpus uteri; sarcoma of uterus; uterine sarcoma
Parent terms: is a sarcoma; is a uterine corpus cancer
Evidence codes: ISO sequence orthology

Genes annotated directly (1):
- Tes (testin LIM domain protein): ameliorates, ISO PMID:15701871
